Pathway: Cyanoamino acid metabolism - Tepidiforma flava
KEGG pathway tfla00460
Organism: Tepidiforma flava (Prokaryotes > Bacteria > Chloroflexota > Tepidiforma)
The steps and any description are KEGG's general ones. This genome's genes are matched to them by orthology.
Class: Metabolism > Metabolism of other amino acids

Reactions
  Dhurrin => (S)-4-Hydroxymandelonitrile. Dhurrin + H2O <=> (S)-4-Hydroxymandelonitrile + beta-D-Glucose (R10035, EC 3.2.1.21). Catalysed by beta-glucosidase: O0235_11160.
  Glycine <=> L-Serine. 5,10-Methylenetetrahydrofolate + Glycine + H2O <=> Tetrahydrofolate + L-Serine (R00945, EC 2.1.2.1). Catalysed by glycine hydroxymethyltransferase: O0235_08450.
  Prunasin => Mandelonitrile. Prunasin + H2O <=> Mandelonitrile + D-Glucose (R02558, EC 3.2.1.21). Catalysed by beta-glucosidase: O0235_11160.
  Amygdalin => Prunasin. Prunasin + D-Glucose <=> Amygdalin + H2O (R02985, EC 3.2.1.21). Catalysed by beta-glucosidase: O0235_11160.
  Lotaustralin => (2R)-2-Hydroxy-2-methylbutanenitrile. Lotaustralin + H2O <=> (2R)-2-Hydroxy-2-methylbutanenitrile + beta-D-Glucose (R10039, EC 3.2.1.21). Catalysed by beta-glucosidase: O0235_11160.
  Linamarin => Acetone cyanohydrin. Linamarin + H2O <=> Acetone cyanohydrin + beta-D-Glucose (R10040, EC 3.2.1.21). Catalysed by beta-glucosidase: O0235_11160.

Compounds on the reference map, across all species
Ammonia; Glycine; L-Aspartate; L-Serine; L-Phenylalanine; L-Tyrosine; L-Cysteine; L-Asparagine; L-Valine; Glutamate; L-Isoleucine; Formamide; Mandelonitrile; Prunasin; Hydrogen cyanide; Alanine; Linamarin; 3-Cyano-L-alanine; Acetone cyanohydrin; N-Hydroxy-L-tyrosine; (E)-2-Methylpropanal oxime; (S)-4-Hydroxymandelonitrile; (E)-4-Hydroxyphenylacetaldoxime; Dhurrin; 3-Aminopropiononitrile; gamma-Glutamyl-beta-cyanoalanine; alpha-Aminopropiononitrile; gamma-Amino-gamma-cyanobutanoate; gamma-Glutamyl-beta-aminopropiononitrile; Amygdalin; Lotaustralin; N,N-Dihydroxy-L-tyrosine; Phenylacetonitrile; (Z)-Phenylacetaldehyde oxime; (2R)-2-Hydroxy-2-methylbutanenitrile; (E)-2-Methylbutanal oxime; N-Hydroxy-L-phenylalanine; (E)-Phenylacetaldoxime; N,N-Dihydroxy-L-phenylalanine; N-Hydroxy-L-isoleucine; N,N-Dihydroxy-L-isoleucine; (Z)-2-Methylbutanal oxime; N-Hydroxy-L-valine; N,N-Dihydroxy-L-valine; (Z)-2-Methylpropanal oxime

Related pathways
  Alanine, aspartate and glutamate metabolism; Glycine, serine and threonine metabolism; Cysteine and methionine metabolism; Valine, leucine and isoleucine biosynthesis; Tyrosine metabolism; Phenylalanine metabolism; beta-Alanine metabolism; Selenocompound metabolism; D-Amino acid metabolism; Glutathione metabolism; Nitrogen metabolism
